A KEGG organism pathway
Organism: Mus musculus (house mouse) (Eukaryotes > Animals > Mammals > Rodents)

[Reaction sequence 1 (genes listed for only part of it)]
1. L-Aspartate => Iminoaspartate. L-Aspartate + NAD+ <=> Iminoaspartate + NADH + H+ (R07410, EC 1.4.1.21). Catalysed by aspartate dehydrogenase: Aspdh (68352). Alternatively: L-Aspartate + NADP+ <=> Iminoaspartate + NADPH + H+ (R07407, EC 1.4.1.21). Catalysed by aspartate dehydrogenase: Aspdh.
2. Iminoaspartate => Quinolinate. Reaction R04292. No gene is listed for this step.
3. Quinolinate => Nicotinate D-ribonucleotide. Nicotinate D-ribonucleotide + Diphosphate + CO2 <=> Quinolinate + 5-Phospho-alpha-D-ribose 1-diphosphate (R03348, EC 2.4.2.19). Catalysed by nicotinate-nucleotide pyrophosphorylase (carboxylating): Qprt (67375).
4. Nicotinate D-ribonucleotide <=> Deamino-NAD+. ATP + Nicotinate D-ribonucleotide <=> Diphosphate + Deamino-NAD+ (R03005, EC 2.7.7.1, 2.7.7.18). Catalysed by nicotinamide mononucleotide adenylyltransferase: Nmnat2 (226518), Nmnat1 (66454), Nmnat3 (74080).
5. Deamino-NAD+ => NAD+. ATP + Deamino-NAD+ + L-Glutamine + H2O <=> AMP + Diphosphate + NAD+ + L-Glutamate (R00257, EC 6.3.5.1). Catalysed by NAD+ synthase (glutamine-hydrolysing): Nadsyn1 (78914).

[Further reactions]
Nicotinate D-ribonucleotide <=> Nicotinate. Nicotinate D-ribonucleotide + Diphosphate + ADP + Orthophosphate <=> Nicotinate + 5-Phospho-alpha-D-ribose 1-diphosphate + ATP + H2O + H+ (R01724, EC 6.3.4.21). Catalysed by nicotinate phosphoribosyltransferase: Naprt (223646).
Nicotinate D-ribonucleotide => Nicotinate D-ribonucleoside. Nicotinate D-ribonucleotide + H2O <=> Nicotinate D-ribonucleoside + Orthophosphate (R03346, EC 3.1.3.5). Catalysed by 5'-nucleotidase: Nt5m (103850), Nt5c1a (230718), Nt5c (50773), Nt5el (66763), Nt5c1b (70881), Nt5c2 (76952); 5'-nucleotidase: Nt5e (23959).
Nicotinate D-ribonucleoside <=> Nicotinate. Nicotinate D-ribonucleoside + Orthophosphate <=> Nicotinate + alpha-D-Ribose 1-phosphate + H+ (R02295, EC 2.4.2.1). Catalysed by purine-nucleoside phosphorylase: Pnp (18950), Pnp2 (667034).
Nicotinate D-ribonucleoside => Nicotinate D-ribonucleotide. Nicotinate D-ribonucleotide + ADP <=> Nicotinate D-ribonucleoside + ATP (R03347, EC 2.7.1.173). Catalysed by nicotinamide/nicotinate riboside kinase: Nmrk1 (225994), Nmrk2 (69564).
Deamino-NAD+ => Nicotinate D-ribonucleotide. Deamino-NAD+ + H2O <=> AMP + Nicotinate D-ribonucleotide (R03004, EC 3.6.1.22, 3.6.1.9). Catalysed by ectonucleotide pyrophosphatase/phosphodiesterase family member 1/3: Enpp1 (18605), Enpp3 (209558); NAD+ diphosphatase: Nudt13 (67725), Nudt12 (67993).
NAD+ => Nicotinamide. NAD+ + H2O <=> Nicotinamide + ADP-ribose (R00102, EC 3.2.2.5, 3.2.2.6). Catalysed by ADP-ribosyl cyclase 1: Bst1 (12182), Cd38 (12494); ADP-ribosyltransferase 2 / NAD+ glycohydrolase: Art2a (11871), Art2b (11872); NAD(+) hydrolase SARM1: Sarm1 (237868).
Nicotinamide => 1-Methylnicotinamide. S-Adenosyl-L-methionine + Nicotinamide + H+ <=> S-Adenosyl-L-homocysteine + 1-Methylnicotinamide (R01269, EC 2.1.1.1). Catalysed by nicotinamide N-methyltransferase: Nnmt (18113).
1-Methylnicotinamide => N1-Methyl-4-pyridone-5-carboxamide. 1-Methylnicotinamide + Oxygen + H2O <=> N1-Methyl-4-pyridone-5-carboxamide + Hydrogen peroxide + H+ (R04085, EC 1.2.3.1). Catalysed by aldehyde oxidase: Aox1 (11761), Aox2 (213043), Aox3 (71724), Aox4 (71872).
1-Methylnicotinamide => N1-Methyl-2-pyridone-5-carboxamide. 1-Methylnicotinamide + Oxygen + H2O <=> N1-Methyl-2-pyridone-5-carboxamide + Hydrogen peroxide + H+ (R08408, EC 1.2.3.1). Catalysed by aldehyde oxidase: Aox1, Aox2, Aox3, Aox4.
NAD+ => Nicotinamide D-ribonucleotide. NAD+ + H2O <=> AMP + Nicotinamide D-ribonucleotide (R00103, EC 3.6.1.22, 3.6.1.9). Catalysed by ectonucleotide pyrophosphatase/phosphodiesterase family member 1/3: Enpp1, Enpp3; NAD+ diphosphatase: Nudt13, Nudt12.
Nicotinamide D-ribonucleotide <=> NAD+. ATP + Nicotinamide D-ribonucleotide <=> Diphosphate + NAD+ (R00137, EC 2.7.7.1, 2.7.7.18). Catalysed by nicotinamide mononucleotide adenylyltransferase: Nmnat2, Nmnat1, Nmnat3.
NAD+ => NADP+. ATP + NAD+ <=> ADP + NADP+ (R00104, EC 2.7.1.23). Catalysed by NAD+ kinase: Nadk (192185), Nadk2 (68646).
NADP+ => Nicotinamide. NADP+ + Nicotinate <=> Nicotinamide + Nicotinic acid adenine dinucleotide phosphate (R00119, EC 2.4.99.20). Catalysed by ADP-ribosyl cyclase 1: Bst1, Cd38.
NAD+ => Nicotinamide. NAD+ + Histone N6-acetyl-L-lysine + H2O <=> Nicotinamide + Histone-L-lysine + O-Acetyl-ADP-ribose + H+ (R10633, EC 2.3.1.286). Catalysed by NAD-dependent protein deacetylase sirtuin 1: Sirt1 (93759); NAD-dependent protein deacetylase sirtuin 2: Sirt2 (64383); NAD-dependent protein deacetylase sirtuin 3: Sirt3 (64384); NAD-dependent protein deacetylase/lipoamidase sirtuin 4: Sirt4 (75387); NAD-dependent protein deacetylase sirtuin 5: Sirt5 (68346); NAD-dependent protein deacetylase sirtuin 6: Sirt6 (50721); NAD-dependent protein deacetylase sirtuin 7: Sirt7 (209011).
NAD+ => Nicotinamide. NAD+ + Protein N6-acetyl-L-lysine + H2O <=> Nicotinamide + Protein lysine + O-Acetyl-ADP-ribose + H+ (R10634, EC 2.3.1.286). Catalysed by NAD-dependent protein deacetylase sirtuin 1: Sirt1; NAD-dependent protein deacetylase sirtuin 2: Sirt2; NAD-dependent protein deacetylase sirtuin 3: Sirt3; NAD-dependent protein deacetylase/lipoamidase sirtuin 4: Sirt4; NAD-dependent protein deacetylase sirtuin 5: Sirt5; NAD-dependent protein deacetylase sirtuin 6: Sirt6; NAD-dependent protein deacetylase sirtuin 7: Sirt7.
NAD+ <=> NADP+. NADPH + NAD+ + H+ <=> NADP+ + NADH + H+ (R13176, EC 7.1.1.1). Catalysed by proton-translocating NAD(P)+ transhydrogenase: Nnt (18115).
Nicotinamide D-ribonucleotide <=> Nicotinamide. Nicotinamide D-ribonucleotide + Diphosphate <=> Nicotinamide + 5-Phospho-alpha-D-ribose 1-diphosphate (R01271, EC 2.4.2.12). Catalysed by nicotinamide phosphoribosyltransferase: Nampt (59027).
Nicotinamide D-ribonucleotide => Nicotinamide-beta-riboside. Nicotinamide D-ribonucleotide + H2O <=> Nicotinamide-beta-riboside + Orthophosphate (R02323, EC 3.1.3.5). Catalysed by 5'-nucleotidase: Nt5m, Nt5c1a, Nt5c, Nt5el, Nt5c1b, Nt5c2; 5'-nucleotidase: Nt5e.
Nicotinamide-beta-riboside <=> Nicotinamide. Nicotinamide-beta-riboside + Orthophosphate <=> Nicotinamide + alpha-D-Ribose 1-phosphate (R02294, EC 2.4.2.1). Catalysed by purine-nucleoside phosphorylase: Pnp, Pnp2.
Nicotinamide-beta-riboside => Nicotinamide D-ribonucleotide. ATP + Nicotinamide-beta-riboside <=> ADP + Nicotinamide D-ribonucleotide (R02324, EC 2.7.1.22). Catalysed by nicotinamide/nicotinate riboside kinase: Nmrk1, Nmrk2.

[Compounds on the reference map, across all species]
NAD+; NADP+; Pyruvate; Succinate; L-Aspartate; Glycerone phosphate; Fumarate; Nicotinamide; Propanoate; Succinate semialdehyde; Nicotinate; 4-Aminobutanoate; Nicotinamide D-ribonucleotide; Nicotine; Deamino-NAD+; 2,3-Dimethylmaleate; 6-Hydroxynicotinate; (S)-6-Hydroxynicotine; 2,5-Dihydroxypyridine; Nicotinate D-ribonucleotide; 6-Hydroxypseudooxynicotine; Maleic acid; Maleamate; Methylitaconate; 1-Methylnicotinamide; 2-Methyleneglutarate; (R)-6-Hydroxynicotine; 2,6-Dihydroxypyridine; Nicotinamide-beta-riboside; 2,3,6-Trihydroxypyridine; (2R,3S)-2,3-Dimethylmalate; Quinolinate; 6-Oxo-1,4,5,6-tetrahydronicotinate; Nicotinurate; Iminoaspartate; Nicotinate D-ribonucleoside; N1-Methyl-2-pyridone-5-carboxamide; N1-Methyl-4-pyridone-5-carboxamide; 1-Methylpyrrolinium; 2,6-Dihydroxynicotinate; 2,6-Dihydroxypseudooxynicotine; 4-Methylaminobutyrate; 2,6-Dihydroxy-N-methylmyosmine; Blue pigment; 2-Formylglutarate; (R)-Nicotine; (S)-2-(Hydroxymethyl)glutarate; N-Formylmaleamic acid; 4-Oxo-1-(3-pyridyl)-1-butanone; 3-Succinoylpyridine; 6-Hydroxy-3-succinoylpyridine; Pseudooxynicotine; 3,3'-Bipyridine-2,2',5,5',6,6'-hexol; 5-(N-Methyl-4,5-dihydro-1H-pyrrol-2-yl)pyridin-2-ol; N-Methylmyosmine

The pathway described above: Nicotinate and nicotinamide metabolism - Mus musculus (house mouse)
KEGG pathway mmu00760
Class: Metabolism > Metabolism of cofactors and vitamins

[Modules complete in this genome]
NAD biosynthesis, tryptophan => quinolinate => NAD (M00912)

[Related pathways]
Citrate cycle (TCA cycle); Alanine, aspartate and glutamate metabolism; Tryptophan metabolism; Pyruvate metabolism

[References]
BEHRMAN EJ and STANIER RY. The bacterial oxidation of nicotinic acid. J Biol Chem 228:923-45 (1957)
Alhapel A et al. Molecular and functional analysis of nicotinate catabolism in Eubacterium barkeri. Proc Natl Acad Sci U S A 103:12341-6 (2006) doi:10.1073/pnas.0601635103
Baitsch D et al. Gene cluster on pAO1 of Arthrobacter nicotinovorans involved in degradation of the plant alkaloid nicotine: cloning, purification, and characterization of 2,6-dihydroxypyridine 3-hydroxylase. J Bacteriol 183:5262-7 (2001) doi:10.1128/JB.183.18.5262-5267.2001
Sachelaru P et al. An alpha/beta-fold C--C bond hydrolase is involved in a central step of nicotine catabolism by Arthrobacter nicotinovorans. J Bacteriol 187:8516-9 (2005) doi:10.1128/JB.187.24.8516-8519.2005
Gherna RL et al. The bacterial oxidation of nicotine. VI. The metabolism of 2,6-dihydroxypseudooxynicotine. J Biol Chem 240:3669-74 (1965) PMID:5835946
Galeazzi L et al. Identification of nicotinamide mononucleotide deamidase of the bacterial pyridine nucleotide cycle reveals a novel broadly conserved amidohydrolase family. J Biol Chem 286:40365-75 (2011) doi:10.1074/jbc.M111.275818
